# Aminobenzoate degradation - Alteromonas mediterranea U8
KEGG pathway amao00627
Organism: Alteromonas mediterranea U8 (Prokaryotes > Bacteria > other Gammaproteobacteria > Alteromonas)
Derived from the reference map by orthology, which does not show that the pathway is active here.
Class: Metabolism > Xenobiotics biodegradation and metabolism

Reactions
* Phenol => 4-Hydroxybenzoate. 4-Hydroxybenzoate <=> Phenol + CO2 (R01238, EC 4.1.1.61). Catalysed by flavin prenyltransferase: I634_01075.
* Thiobenzamide => Thiobenzamide S-oxide. Thiobenzamide + Oxygen + NADPH + H+ <=> Thiobenzamide S-oxide + NADP+ + H2O (R07836, EC 1.14.13.-). Catalysed by monooxygenase: I634_13295.
* Thiobenzamide S-oxide => Thiobenzamide S,S-dioxide. Thiobenzamide S-oxide + NADPH + H+ + Oxygen <=> Thiobenzamide S,S-dioxide + NADP+ + H2O (R07837, EC 1.14.13.-). Catalysed by monooxygenase: I634_13295.
* Benzamide => Benzoate. Benzamide + H2O <=> Benzoate + Ammonia (R05590, EC 3.5.1.4). Catalysed by amidase: I634_07765, I634_18525.
